Cell cycle organisation > mitosis and meiosis > chromatin condensation > condensin II complex > component CAP-H2
Saccharum spontaneum, MapMan bin assignment (PLAZA 5.0)

Identifier: 13.3.1.3.3
Parent bin: Cell cycle organisation > mitosis and meiosis > chromatin condensation > condensin II complex

Genes assigned to this bin (5):
- Sspon.01G0032790-1A
- Sspon.02G0055890-1D
- Sspon.03G0039060-1C
- Sspon.07G0014730-1A
- Sspon.07G0014730-2C
